Organism: Rhodococcus (subgen. Prescottella) agglutinans. Proteins placed by automatic annotation (unreviewed entries).

Sub-pathway: 7,8-diaminononanoate from 8-amino-7-oxononanoate (SAM route)
Step 1 of 1: adenosylmethionine--8-amino-7-oxononanoate transaminase (EC 2.6.1.62). Genes: bioA (EGT67_12930, A0A438BDH1)
  (8S)-8-amino-7-oxononanoate + S-adenosyl-L-methionine = S-adenosyl-4-methylsulfanyl-2-oxobutanoate + (7R,8S)-7,8-diammoniononanoate [RHEA:16861]

Sub-pathway: biotin from 7,8-diaminononanoate
Step 1 of 2: dethiobiotin synthase (EC 6.3.3.3). Genes: bioD (EGT67_12940, A0A438BDK9)
  (7R,8S)-7,8-diammoniononanoate + CO2 + ATP = (4R,5S)-dethiobiotin + ADP + phosphate + 3 H(+) [RHEA:15805]
Step 2 of 2: biotin synthase (EC 2.8.1.6). Genes: bioB (EGT67_13240, A0A438BDX3)
  (4R,5S)-dethiobiotin + (sulfur carrier)-SH + 2 reduced [2Fe-2S]-[ferredoxin] + 2 S-adenosyl-L-methionine = (sulfur carrier)-H + biotin + 2 5'-deoxyadenosine + 2 L-methionine + 2 oxidized [2Fe-2S]-[ferredoxin] [RHEA:22060]

Pathway: biotin biosynthesis (cofactor biosynthesis) in Rhodococcus (subgen. Prescottella) agglutinans.
